RNA biosynthesis > transcriptional regulation > transcription factor (PLATZ)
Lactuca sativa, MapMan bin assignment (PLAZA 5.0)

Identifier: 15.5.41
Parent bin: RNA biosynthesis > transcriptional regulation

Genes assigned to this bin (15):
- Lsat_1_v5_gn_1_52700
- Lsat_1_v5_gn_2_20681
- Lsat_1_v5_gn_2_2940
- Lsat_1_v5_gn_2_61160
- Lsat_1_v5_gn_3_128920
- Lsat_1_v5_gn_3_18360
- Lsat_1_v5_gn_3_80620
- Lsat_1_v5_gn_4_23140
- Lsat_1_v5_gn_4_44600
- Lsat_1_v5_gn_5_92641
- Lsat_1_v5_gn_6_4181
- Lsat_1_v5_gn_6_79601
- Lsat_1_v5_gn_7_46061
- Lsat_1_v5_gn_8_25300
- Lsat_1_v5_gn_8_45400
